# Nitrogen metabolism - Capnocytophaga canimorsus
KEGG pathway ccm00910
Organism: Capnocytophaga canimorsus (Prokaryotes > Bacteria > Bacteroidota > Capnocytophaga)
Projected from a reference pathway through KEGG orthologs, so not all of it need apply to this organism.
Class: Metabolism > Energy metabolism

[Reactions]
  Nitrite => Ammonia. Ammonia + 2 H2O + 6 Ferricytochrome c <=> Nitrite + 6 Ferrocytochrome c + 6 H+ (R05712, EC 1.7.2.2). Catalysed by nitrite reductase (cytochrome c-552): Ccan_18600; cytochrome c nitrite reductase small subunit: Ccan_18610.
  Ammonia => L-Glutamine. ATP + L-Glutamate + Ammonia <=> ADP + Orthophosphate + L-Glutamine (R00253, EC 6.3.1.2). Catalysed by glutamine synthetase: Ccan_06510.
  L-Glutamate <=> Ammonia. L-Glutamate + NAD+ + H2O <=> 2-Oxoglutarate + Ammonia + NADH + H+ (R00243, EC 1.4.1.3). Catalysed by glutamate dehydrogenase (NAD(P)+): Ccan_06520.
  L-Glutamate <=> Ammonia. L-Glutamate + NADP+ + H2O <=> 2-Oxoglutarate + Ammonia + NADPH + H+ (R00248, EC 1.4.1.3). Catalysed by glutamate dehydrogenase (NAD(P)+): Ccan_06520.
  CO2 => HCO3-. HCO3- + H+ <=> CO2 + H2O (R10092, EC 4.2.1.1). Catalysed by carbonic anhydrase: Ccan_07340.
